Model Exported from COBRA Toolbox (emilpaulitz/PCM): MetaCyc:L-lysine biosynthesis VI
Organism: Adiantum capillus-veneris
6 reactions and 1 gene.

reaction | equation | compartment | EC | gene rule | PMID
ATP:L-aspartate 4-phosphotransferase | Adenosine 5-triphosphate + Aspartate => Adenosine 5-diphosphate + Aspartyl-4-phosphate | chloroplast | 2.7.2.4 | - | -
L-Aspartate-4-semialdehyde:NADP+ oxidoreductase (phosphorylating) | NADP+ + Orthophosphate + Aspartate 4-semialdehyde <=> NADPH + H+, proton + Aspartyl-4-phosphate | chloroplast | 1.2.1.11 | - | -
LL-2,6-diaminoheptanedioate:2-oxoglutarate aminotransferase | alpha-Ketoglutarate, 2-Oxoglutarate + Diaminopimelate <=> H2O, water + Glutamate + H+, proton + 2,3,4,5-Tetrahydrodipicolinate | chloroplast | 2.6.1.83 | - | -
DAP decarboxylase | H+, proton + meso-Diaminopimelate => CO2, carbon dioxide + Lysine | chloroplast | 4.1.1.20 | LOC147448037 | -
LL-2,6-Diaminoheptanedioate 2-epimerase | Diaminopimelate <=> meso-Diaminopimelate | chloroplast | 5.1.1.7 | - | -
Tetrahydrodipicolinate synthase | Pyruvate + Aspartate 4-semialdehyde => H2O, water + H+, proton + (2S,4S)-4-Hydroxy-2,3,4,5-tetrahydrodipicolinate | chloroplast | 4.3.3.7 | - | -